Other types of O-glycan biosynthesis - Trifolium pratense (red clover)
KEGG pathway tpra00514
Organism: Trifolium pratense (red clover) (Eukaryotes > Plants > Eudicots > Pea family)
Genes are placed on KEGG's reference pathway by orthology. The organism may not use every step.
Class: Metabolism > Glycan biosynthesis and metabolism

[Reactions]
GDP-L-fucose + [Protein]-L-serine <=> GDP + G13052 (R09295, EC 2.4.1.221). Catalysed by peptide-O-fucosyltransferase: 123885397, 123885647.
UDP-N-acetyl-D-glucosamine + [Protein]-L-serine <=> UDP + G12573 (R09304, EC 2.4.1.255). Catalysed by protein O-GlcNAc transferase: 123903188, 123903262.

[Other genes on the map]
123889346: peptidyl serine alpha-galactosyltransferase-like [K20781; EC 2.4.1.-]
123911702: peptidyl serine alpha-galactosyltransferase-like [K20781; EC 2.4.1.-]
123899735: hydroxyproline O-arabinosyltransferase RDN2 [K20782; EC 2.4.2.58]
123915509: hydroxyproline O-arabinosyltransferase 1-like [K20782; EC 2.4.2.58]
123924601: hydroxyproline O-arabinosyltransferase RDN1 isoform X1 [K20782; EC 2.4.2.58]
123886233: arabinosyltransferase RRA3-like [K20783; EC 2.4.2.-]
123913128: arabinosyltransferase RRA3-like [K20783; EC 2.4.2.-]
123881457: arabinosyltransferase XEG113-like isoform X1 [K20784; EC 2.4.2.-]
123907478: arabinosyltransferase XEG113-like [K20784; EC 2.4.2.-]
